A KEGG organism pathway
Organism: Falco cherrug (Saker falcon) (Eukaryotes > Animals > Birds > Falconiformes)
Projected from a reference pathway through KEGG orthologs, so not all of it need apply to this organism.

[Interactions and regulation (reference wiring, genes placed by orthology)]
* 102056423 [GNRHR]/102051034 [GNRHR]/102051453 [GNRHR] activates GNAS and GNA11/102046812 [GNAQ].
* GNAS activates ADCY1 group (ADCY1, ADCY2, ADCY3, ADCY5, ADCY6, ADCY7, ADCY8, ADCY9).
* ADCY1 group is linked to PRKACB via 3',5'-Cyclic AMP.
* PRKACB activates ATF4 by phosphorylation.
* GNA11/102046812 [GNAQ] activates PLCB2/PLCB4/PLCB1.
* PLCB2/PLCB4/PLCB1 is linked to ITPR1/ITPR2/ITPR3 via D-myo-Inositol 1,4,5-trisphosphate.
* PLCB2/PLCB4/PLCB1 is linked to PRKCA/PRKCB/PRKCD via Diacylglycerol.
* ITPR1/ITPR2/ITPR3 is linked to CALM1 group (CALM1, CALM2, CALML4, 102058709 [CALM]) via Calcium cation.
* CALM1 group activates CAMK2A/CAMK2G/CAMK2D.
* PRKCA/PRKCB/PRKCD acts indirectly on MAP3K1 group (MAP3K1, MAP3K2, MAP3K3, MAP3K4, 102050351 [MAP3K3]), PLA2G4B group (PLA2G4B, PLA2G4F, PLA2G4A, PLA2G4C, 102057637 [PLA2G4], 102053809 [PLA2G4], 102057301 [PLA2G4], 102057470 [PLA2G4], 102054155 [PLA2G4], 102053985 [PLA2G4]), PLD1, SRC and PTK2B.
* PRKCA/PRKCB/PRKCD activates RAF1 by phosphorylation.
* MAP3K1 group activates MAP2K3/MAP2K6 by phosphorylation.
* MAP2K3/MAP2K6 activates MAPK14 group (MAPK14, MAPK13, MAPK12, MAPK11) by phosphorylation.
* SRC acts indirectly on CDC42.
* SRC activates EGFR by phosphorylation.
* SRC indirectly activates HRAS/KRAS/NRAS.
* CDC42 acts indirectly on MAP3K1.
* MAP3K1 activates MAP2K4/102048069 [MAP2K7] by phosphorylation.
* MAP2K4/102048069 [MAP2K7] activates MAPK10/MAPK9/MAPK8 by phosphorylation.
* MAPK10/MAPK9/MAPK8 activates JUN by phosphorylation.
* EGFR activates GRB2.
* GRB2 activates SOS1/SOS2.
* SOS1/SOS2 activates HRAS/KRAS/NRAS.
* HRAS/KRAS/NRAS activates RAF1.
* RAF1 activates MAP2K1/MAP2K2 by phosphorylation.
* MAP2K1/MAP2K2 activates MAPK1 by phosphorylation.
* MAPK1 activates EGR1 by phosphorylation.
* MMP2 activates HBEGF.
* HBEGF activates EGFR.

[Genes]
* 102056423: gonadotropin-releasing hormone II receptor-like [K04280]
* 102051034: gonadotropin-releasing hormone II receptor-like [K04280]
* 102051453: gonadotropin-releasing hormone II receptor-like [K04280]
* GNAS (102059934): guanine nucleotide-binding protein G(s) subunit alpha [K04632]
* ADCY1 (102056699): adenylate cyclase type 1 [K08041; EC 4.6.1.1]
* ADCY2 (102049688): adenylate cyclase type 2 isoform X1 [K08042; EC 4.6.1.1]
* ADCY3 (102047195): LOW QUALITY PROTEIN: adenylate cyclase type 3 [K08043; EC 4.6.1.1]
* ADCY5 (102049855): adenylate cyclase type 5 isoform X1 [K08045; EC 4.6.1.1]
* ADCY6 (102050328): adenylate cyclase type 6 [K08046; EC 4.6.1.1]
* ADCY7 (102052224): adenylate cyclase type 7 [K08047; EC 4.6.1.1]
* ADCY8 (102056487): adenylate cyclase type 8 isoform X1 [K08048; EC 4.6.1.1]
* ADCY9 (102047847): adenylate cyclase type 9 [K08049; EC 4.6.1.1]
* PRKACB (102052736): cAMP-dependent protein kinase catalytic subunit beta isoform X1 [K04345; EC 2.7.11.11]
* ATF4 (102049324): cyclic AMP-dependent transcription factor ATF-4 [K04374]
* 102046812: guanine nucleotide-binding protein G(q) subunit alpha [K04634]
* GNA11 (102051778): LOW QUALITY PROTEIN: guanine nucleotide-binding protein subunit alpha-11 [K04635]
* PLCB2 (102048018): 1-phosphatidylinositol 4,5-bisphosphate phosphodiesterase beta-2 isoform X1 [K05858; EC 3.1.4.11]
* PLCB4 (102054421): 1-phosphatidylinositol 4,5-bisphosphate phosphodiesterase beta-4 [K05858; EC 3.1.4.11]
* PLCB1 (102048448): 1-phosphatidylinositol 4,5-bisphosphate phosphodiesterase beta-1 isoform X1 [K05858; EC 3.1.4.11]
* ITPR1 (102050701): inositol 1,4,5-trisphosphate receptor type 1 [K04958]
* ITPR2 (102052635): inositol 1,4,5-trisphosphate receptor type 2 isoform X1 [K04959]
* ITPR3 (102057380): inositol 1,4,5-trisphosphate receptor type 3 [K04960]
* CALM1 (102049588): calmodulin-1 [K02183]
* CALM2 (102058651): calmodulin-2 [K02183]
* 102058709: calmodulin, striated muscle [K02183]
* CALML4 (102055619): calmodulin-like protein 4 isoform X1 [K02183]
* CAMK2A (102052104): calcium/calmodulin-dependent protein kinase type II subunit alpha isoform X1 [K04515; EC 2.7.11.17]
* CAMK2G (102057655): calcium/calmodulin-dependent protein kinase type II subunit gamma [K04515; EC 2.7.11.17]
* CAMK2D (102051471): calcium/calmodulin-dependent protein kinase type II subunit delta isoform X1 [K04515; EC 2.7.11.17]
* PRKCA (102053069): protein kinase C alpha type [K02677; EC 2.7.11.13]
* PRKCB (102047370): protein kinase C beta type [K19662; EC 2.7.11.13]
* PRKCD (102049783): protein kinase C delta type isoform X1 [K06068; EC 2.7.11.13]
* CACNA1C (102048150): voltage-dependent L-type calcium channel subunit alpha-1C isoform X1 [K04850]
* CACNA1D (102054190): LOW QUALITY PROTEIN: voltage-dependent L-type calcium channel subunit alpha-1D [K04851]
* CACNA1F (102046341): LOW QUALITY PROTEIN: voltage-dependent L-type calcium channel subunit alpha-1F-like [K04853]
* CACNA1S (102058184): voltage-dependent L-type calcium channel subunit alpha-1S isoform X11 [K04857]
* MAP3K1 (102045898): mitogen-activated protein kinase kinase kinase 1 [K04416; EC 2.7.11.25]
* MAP3K2 (102052668): mitogen-activated protein kinase kinase kinase 2 isoform X3 [K04420; EC 2.7.11.25]
* MAP3K3 (102047801): mitogen-activated protein kinase kinase kinase 3 isoform X1 [K04421; EC 2.7.11.25]
* 102050351: mitogen-activated protein kinase kinase kinase 3-like isoform X1 [K04421; EC 2.7.11.25]
* MAP3K4 (102048037): mitogen-activated protein kinase kinase kinase 4 [K04428; EC 2.7.11.25]
* MAP2K3 (102052703): LOW QUALITY PROTEIN: dual specificity mitogen-activated protein kinase kinase 3 [K04432; EC 2.7.12.2]
* MAP2K6 (102053088): dual specificity mitogen-activated protein kinase kinase 6 [K04433; EC 2.7.12.2]
* MAPK14 (102059377): mitogen-activated protein kinase 14 isoform X1 [K04441; EC 2.7.11.24]
* MAPK13 (102054359): mitogen-activated protein kinase 13 isoform X1 [K04441; EC 2.7.11.24]
* MAPK12 (102051874): mitogen-activated protein kinase 12 isoform X1 [K04441; EC 2.7.11.24]
* MAPK11 (102052038): mitogen-activated protein kinase 11 [K04441; EC 2.7.11.24]
* 102057637: LOW QUALITY PROTEIN: cytosolic phospholipase A2 epsilon [K16342; EC 3.1.1.4]
* PLA2G4B (102054682): cytosolic phospholipase A2 beta isoform X1 [K16342; EC 3.1.1.4]
* 102053809: cytosolic phospholipase A2 epsilon-like [K16342; EC 3.1.1.4]
* 102057301: cytosolic phospholipase A2 epsilon-like [K16342; EC 3.1.1.4]
* 102057470: cytosolic phospholipase A2 epsilon-like [K16342; EC 3.1.1.4]
* 102054155: cytosolic phospholipase A2 epsilon-like [K16342; EC 3.1.1.4]
* 102053985: cytosolic phospholipase A2 epsilon-like [K16342; EC 3.1.1.4]
* PLA2G4F (102056440): cytosolic phospholipase A2 zeta [K16342; EC 3.1.1.4]
* PLA2G4A (102050179): cytosolic phospholipase A2 isoform X1 [K16342; EC 3.1.1.4]
* PLA2G4C (114017812): cytosolic phospholipase A2 gamma [K16342; EC 3.1.1.4]
* PLD1 (102052716): phospholipase D1 isoform X1 [K01115; EC 3.1.4.4]
* SRC (102052372): proto-oncogene tyrosine-protein kinase Src isoform X2 [K05704; EC 2.7.10.2]
* CDC42 (102055425): cell division control protein 42 homolog isoform X1 [K04393]
* MAP2K4 (102047307): dual specificity mitogen-activated protein kinase kinase 4 isoform X3 [K04430; EC 2.7.12.2]
* 102048069: dual specificity mitogen-activated protein kinase kinase 7 [K04431; EC 2.7.12.2]
* MAPK10 (102054176): mitogen-activated protein kinase 10 isoform X1 [K04440; EC 2.7.11.24]
* MAPK9 (102055660): mitogen-activated protein kinase 9 isoform X2 [K04440; EC 2.7.11.24]
* MAPK8 (102047380): mitogen-activated protein kinase 8 isoform X1 [K04440; EC 2.7.11.24]
* JUN (102050406): transcription factor AP-1 [K04448]
* CGA (102047327): glycoprotein hormones alpha chain [K08522]
* FSHB (102052820): follitropin subunit beta [K05250]
* PTK2B (102058792): protein-tyrosine kinase 2-beta isoform X4 [K05871; EC 2.7.10.2]
* MMP2 (102056005): 72 kDa type IV collagenase [K01398; EC 3.4.24.24]
* HBEGF (102052533): proheparin-binding EGF-like growth factor [K08523]
* EGFR (102058683): epidermal growth factor receptor isoform X1 [K04361; EC 2.7.10.1]
* GRB2 (102057209): growth factor receptor-bound protein 2 [K04364]
* SOS1 (102052422): son of sevenless homolog 1 isoform X1 [K03099]
* SOS2 (102056424): son of sevenless homolog 2 [K03099]
* HRAS (102055506): GTPase HRas [K02833]
* KRAS (102052019): GTPase KRas isoform X1 [K07827]
* NRAS (102054942): GTPase NRas [K07828]
* RAF1 (102051503): RAF proto-oncogene serine/threonine-protein kinase isoform X1 [K04366; EC 2.7.11.1]
* MAP2K1 (102053397): dual specificity mitogen-activated protein kinase kinase 1 isoform X1 [K04368; EC 2.7.12.2]
* MAP2K2 (102049695): dual specificity mitogen-activated protein kinase kinase 2 [K04369; EC 2.7.12.2]
* MAPK1 (102048221): LOW QUALITY PROTEIN: mitogen-activated protein kinase 1 [K04371; EC 2.7.11.24]
* EGR1 (102045800): early growth response protein 1 [K09203]

The pathway described above: GnRH signaling pathway - Falco cherrug (Saker falcon)
KEGG pathway fch04912
Class: Organismal Systems > Endocrine system

Gonadotropin-releasing hormone (GnRH) secretion from the hypothalamus acts upon its receptor in the anterior pituitary to regulate the production and release of the gonadotropins, LH and FSH. The GnRHR is coupled to Gq/11 proteins to activate phospholipase C which transmits its signal to diacylglycerol (DAG) and inositol 1,4,5-trisphosphate (IP3). DAG activates the intracellular protein kinase C (PKC) pathway and IP3 stimulates release of intracellular calcium. In addition to the classical Gq/11, coupling of Gs is occasionally observed in a cell-specific fashion. Signaling downstream of protein kinase C (PKC) leads to transactivation of the epidermal growth factor (EGF) receptor and activation of mitogen-activated protein kinases (MAPKs), including extracellular-signal-regulated kinase (ERK), Jun N-terminal kinase (JNK) and p38 MAPK. Active MAPKs translocate to the nucleus, resulting in activation of transcription factors and rapid induction of early genes.
